Crlf1
Organism: Rattus norvegicus

Receptors in cell-cell communication lists:
1. Cntfr (Ciliary neurotrophic factor receptor subunit alpha): listed by ConnectomeDB2025; inferred from the human pair; PMID 10966616, 23355913
2. Il6st (Interleukin-6 receptor subunit beta): listed by ConnectomeDB2025; inferred from the human pair; PMID 10966616, 11285233, 11294841